One subsystem of EMBL GEMs Ventosimonas gracilis CV58, a genome-scale metabolic model of Ventosimonas gracilis CV58: 23 reactions and 21 genes.
The model file names no subsystems; reactions are grouped by the subsystem or pathway that their identifiers have in BiGG, VMH, KEGG or MetaCyc, so a group may be only a fragment of its pathway.

1. Chloride transport out via proton antiport (2:1) (periplasm)
   H+ [cytosol] + 2 Chloride [periplasm] → 2 Chloride [cytosol] + H+ [periplasm]

2. Cobalt transport in via permease (no H+)
   Co2+ [periplasm] → Co2+ [cytosol]

3. Cuprous Oxidase (Cu+1), EC 1.16.3
   4 Cu+ + 4 H+ + O2 → 4 Cu2+ + 2 H2O  (periplasm)
   Genes: WP_068386959.1

4. Copper (Cu+2) ABC transporter (periplasm), EC 3.6.3.4
   ATP [cytosol] + Cu2+ [cytosol] + H2O [cytosol] → ADP [cytosol] + H+ [cytosol] + Phosphate [cytosol] + Cu2+ [periplasm]
   Genes: WP_068386855.1

5. Enterochelin Esterase, EC 3.1.1
   Enterochelin + 3 H2O → 3 2,3-dihydroxybenzoylserine + 3 H+  (cytosol)

6. FMNH2-dependent monooxygenase (methanesulfonate), EC 1.14.14.5
   Reduced FMN + Methanesulfonate + O2 → Formaldehyde + FMN + H+ + H2O + Sulfite  (cytosol)
   Genes: WP_068388902.1

7. FMNH2-dependent monooxygenase (butanesulfonate), EC 1.14.14.5
   Butanesulfonate + Reduced FMN + O2 → Butanal + FMN + H+ + H2O + Sulfite  (cytosol)
   Genes: WP_068388902.1

8. Iron (II) transport via ABC system (periplasm)
   ATP [cytosol] + H2O [cytosol] + Fe2+ [periplasm] → ADP [cytosol] + Fe2+ [cytosol] + H+ [cytosol] + Phosphate [cytosol]
   Genes: WP_068388648.1

9. Ferroxidase, EC 1.16.3.1
   4 Fe2+ + 4 H+ + O2 → 4 Fe3+ + 2 H2O  (periplasm)
   Genes: WP_068386959.1

10. Iron (III) transport via ABC system (periplasm to cytoplasm), EC 3.6.3.30
   ATP [cytosol] + H2O [cytosol] + Fe3+ [periplasm] → ADP [cytosol] + Fe3+ [cytosol] + H+ [cytosol] + Phosphate [cytosol]
   Genes: WP_068389450.1 and WP_068391573.1 and WP_068391575.1

11. Magnesium (Mg+2) ABC transporter (ubtake, periplasm), EC 3.6.3.2
   ATP [cytosol] + H2O [cytosol] + Magnesium [periplasm] → ADP [cytosol] + H+ [cytosol] + Magnesium [cytosol] + Phosphate [cytosol]
   Genes: WP_079214054.1

12. Manganese transport in via permease (no H+)
   Mn2+ [periplasm] → Mn2+ [cytosol]

13. Sodium transport out via proton antiport (cytoplasm to periplasm)
   Sodium [cytosol] + H+ [periplasm] → H+ [cytosol] + Sodium [periplasm]
   Genes: WP_068388069.1 or WP_068391107.1

14. Ammonia reversible transport (periplasm)
   Ammonium [periplasm] ⇌ Ammonium [cytosol]
   Genes: none (spontaneous)

15. Nickle (Ni+2) transport out via proton antiport (periplasm)
   Nickel [cytosol] + H+ [periplasm] → H+ [cytosol] + Nickel [periplasm]

16. O2 transport via diffusion (periplasm)
   O2 [periplasm] ⇌ O2 [cytosol]
   Genes: none (spontaneous)

17. Phosphate reversible transport via symport (periplasm)
   H+ [periplasm] + Phosphate [periplasm] ⇌ H+ [cytosol] + Phosphate [cytosol]
   Genes: WP_068391424.1

18. Phosphate transport via ABC system (uptake, periplasm), EC 3.6.3.27
   ATP [cytosol] + H2O [cytosol] + Phosphate [periplasm] → ADP [cytosol] + H+ [cytosol] + 2 Phosphate [cytosol]
   Genes: WP_068389949.1 and WP_068389952.1 and WP_068389955.1 and WP_068393016.1

19. Sulfate transport in via proton symport (periplasm to cytoplasm)
   H+ [periplasm] + Sulfate [periplasm] → H+ [cytosol] + Sulfate [cytosol]

20. Thiosulfate transport via ABC system (periplasm), EC 3.6.3.25
   ATP [cytosol] + H2O [cytosol] + Thiosulfate [periplasm] → ADP [cytosol] + H+ [cytosol] + Phosphate [cytosol] + Thiosulfate [cytosol]

21. Zinc (Zn+2) transport via ABC system (periplasm), EC 3.6.3.5
   ATP [cytosol] + H2O [cytosol] + Zinc [periplasm] → ADP [cytosol] + H+ [cytosol] + Phosphate [cytosol] + Zinc [cytosol]
   Genes: WP_068388078.1 and WP_068388080.1 and WP_068388085.1

22. Potassium transport in via proton symport (periplasm)
   H+ [periplasm] + Potassium [periplasm] → H+ [cytosol] + Potassium [cytosol]
   Genes: WP_068393374.1 or (WP_068386256.1 and WP_068393374.1)

23. Potassium transport out via proton antiport (periplasm)
   Potassium [cytosol] + H+ [periplasm] → H+ [cytosol] + Potassium [periplasm]
   Genes: WP_068388069.1 or WP_068392705.1

Genes: WP_068386959.1, WP_068386855.1, WP_068388902.1, WP_068388648.1, WP_068389450.1, WP_068391573.1, WP_068391575.1, WP_068393374.1, WP_068386256.1, WP_068388069.1, WP_068392705.1, WP_079214054.1, WP_068391107.1, WP_068391424.1, WP_068389949.1, WP_068389952.1, WP_068389955.1, WP_068393016.1, WP_068388078.1, WP_068388080.1, WP_068388085.1

Subsystem: Inorganic Ion Transport and Metabolism